Subunit: CGA
Organism: Homo sapiens

Predicted complexes listed under this subunit:
- CGA, MTMR12 [hu.MAP3]
- CGA, PTPN9, MTM1 [hu.MAP3]
- CGA, PTPN9, MTM1, MTMR12 [hu.MAP3]
- CGA, PTPN9, MTM1, ZBTB33, TRIML2, MTMR12 [hu.MAP3]